Mitochondrial fatty acid beta-oxidation in Urocitellus parryii

Class: Lipid metabolism. Proteins placed by automatic annotation (unreviewed entries).

Member: medium-chain acyl-CoA dehydrogenase (EC 1.3.8.7). Genes: ACADM (A0A8D2HSS3)
  hexanoyl-CoA + oxidized [electron-transfer flavoprotein] + H(+) = (2E)-hexenoyl-CoA + reduced [electron-transfer flavoprotein] [RHEA:43464]
  oxidized [electron-transfer flavoprotein] + hexadecanoyl-CoA + H(+) = (2E)-hexadecenoyl-CoA + reduced [electron-transfer flavoprotein] [RHEA:43448]
  tetradecanoyl-CoA + oxidized [electron-transfer flavoprotein] + H(+) = (2E)-tetradecenoyl-CoA + reduced [electron-transfer flavoprotein] [RHEA:47316]
  dodecanoyl-CoA + oxidized [electron-transfer flavoprotein] + H(+) = (2E)-dodecenoyl-CoA + reduced [electron-transfer flavoprotein] [RHEA:47296]
  a medium-chain 2,3-saturated fatty acyl-CoA + oxidized [electron-transfer flavoprotein] + H(+) = a medium-chain (2E)-enoyl-CoA + reduced [electron-transfer flavoprotein] [RHEA:14477]
  pentanoyl-CoA + oxidized [electron-transfer flavoprotein] + H(+) = (2E)-pentenoyl-CoA + reduced [electron-transfer flavoprotein] [RHEA:43456]
  decanoyl-CoA + oxidized [electron-transfer flavoprotein] + H(+) = (2E)-decenoyl-CoA + reduced [electron-transfer flavoprotein] [RHEA:48176]
  octanoyl-CoA + oxidized [electron-transfer flavoprotein] + H(+) = (2E)-octenoyl-CoA + reduced [electron-transfer flavoprotein] [RHEA:48180]
Member: long-chain-acyl-CoA dehydrogenase (EC 1.3.8.8). Genes: ACADL (A0A8D2HZJ0)
  hexanoyl-CoA + oxidized [electron-transfer flavoprotein] + H(+) = (2E)-hexenoyl-CoA + reduced [electron-transfer flavoprotein] [RHEA:43464]
  oxidized [electron-transfer flavoprotein] + hexadecanoyl-CoA + H(+) = (2E)-hexadecenoyl-CoA + reduced [electron-transfer flavoprotein] [RHEA:43448]
  tetradecanoyl-CoA + oxidized [electron-transfer flavoprotein] + H(+) = (2E)-tetradecenoyl-CoA + reduced [electron-transfer flavoprotein] [RHEA:47316]
  dodecanoyl-CoA + oxidized [electron-transfer flavoprotein] + H(+) = (2E)-dodecenoyl-CoA + reduced [electron-transfer flavoprotein] [RHEA:47296]
  decanoyl-CoA + oxidized [electron-transfer flavoprotein] + H(+) = (2E)-decenoyl-CoA + reduced [electron-transfer flavoprotein] [RHEA:48176]
  octanoyl-CoA + oxidized [electron-transfer flavoprotein] + H(+) = (2E)-octenoyl-CoA + reduced [electron-transfer flavoprotein] [RHEA:48180]
  octadecanoyl-CoA + oxidized [electron-transfer flavoprotein] + H(+) = (2E)-octadecenoyl-CoA + reduced [electron-transfer flavoprotein] [RHEA:47240]
  eicosanoyl-CoA + oxidized [electron-transfer flavoprotein] + H(+) = (2E)-eicosenoyl-CoA + reduced [electron-transfer flavoprotein] [RHEA:47236]
  oxidized [electron-transfer flavoprotein] + (9Z)-octadecenoyl-CoA + H(+) = (2E,9Z)-octadecadienoyl-CoA + reduced [electron-transfer flavoprotein] [RHEA:47300]
  a long-chain 2,3-saturated fatty acyl-CoA + oxidized [electron-transfer flavoprotein] + H(+) = a long-chain (2E)-enoyl-CoA + reduced [electron-transfer flavoprotein] [RHEA:17721]
  docosanoyl-CoA + oxidized [electron-transfer flavoprotein] + H(+) = (2E)-docosenoyl-CoA + reduced [electron-transfer flavoprotein] [RHEA:47228]
  (5Z)-tetradecenoyl-CoA + oxidized [electron-transfer flavoprotein] + H(+) = (2E,5Z)-tetradecadienoyl-CoA + reduced [electron-transfer flavoprotein] [RHEA:47448]
  (5E)-tetradecenoyl-CoA + oxidized [electron-transfer flavoprotein] + H(+) = (2E,5E)-tetradecadienoyl-CoA + reduced [electron-transfer flavoprotein] [RHEA:49828]
  tetracosanoyl-CoA + oxidized [electron-transfer flavoprotein] + H(+) = (2E)-tetracosenoyl-CoA + reduced [electron-transfer flavoprotein] [RHEA:47232]
Member: medium-chain acyl-CoA dehydrogenase (EC 1.3.8.7). Genes: ACADM (A0A8D2HVX0)
  hexanoyl-CoA + oxidized [electron-transfer flavoprotein] + H(+) = (2E)-hexenoyl-CoA + reduced [electron-transfer flavoprotein] [RHEA:43464]
  tetradecanoyl-CoA + oxidized [electron-transfer flavoprotein] + H(+) = (2E)-tetradecenoyl-CoA + reduced [electron-transfer flavoprotein] [RHEA:47316]
  oxidized [electron-transfer flavoprotein] + hexadecanoyl-CoA + H(+) = (2E)-hexadecenoyl-CoA + reduced [electron-transfer flavoprotein] [RHEA:43448]
  dodecanoyl-CoA + oxidized [electron-transfer flavoprotein] + H(+) = (2E)-dodecenoyl-CoA + reduced [electron-transfer flavoprotein] [RHEA:47296]
  a medium-chain 2,3-saturated fatty acyl-CoA + oxidized [electron-transfer flavoprotein] + H(+) = a medium-chain (2E)-enoyl-CoA + reduced [electron-transfer flavoprotein] [RHEA:14477]
  pentanoyl-CoA + oxidized [electron-transfer flavoprotein] + H(+) = (2E)-pentenoyl-CoA + reduced [electron-transfer flavoprotein] [RHEA:43456]
  decanoyl-CoA + oxidized [electron-transfer flavoprotein] + H(+) = (2E)-decenoyl-CoA + reduced [electron-transfer flavoprotein] [RHEA:48176]
  octanoyl-CoA + oxidized [electron-transfer flavoprotein] + H(+) = (2E)-octenoyl-CoA + reduced [electron-transfer flavoprotein] [RHEA:48180]
Member: long-chain-acyl-CoA dehydrogenase (EC 1.3.8.8). Genes: ACADL (A0A8D2KKM2)
  hexanoyl-CoA + oxidized [electron-transfer flavoprotein] + H(+) = (2E)-hexenoyl-CoA + reduced [electron-transfer flavoprotein] [RHEA:43464]
  tetradecanoyl-CoA + oxidized [electron-transfer flavoprotein] + H(+) = (2E)-tetradecenoyl-CoA + reduced [electron-transfer flavoprotein] [RHEA:47316]
  oxidized [electron-transfer flavoprotein] + hexadecanoyl-CoA + H(+) = (2E)-hexadecenoyl-CoA + reduced [electron-transfer flavoprotein] [RHEA:43448]
  dodecanoyl-CoA + oxidized [electron-transfer flavoprotein] + H(+) = (2E)-dodecenoyl-CoA + reduced [electron-transfer flavoprotein] [RHEA:47296]
  decanoyl-CoA + oxidized [electron-transfer flavoprotein] + H(+) = (2E)-decenoyl-CoA + reduced [electron-transfer flavoprotein] [RHEA:48176]
  octanoyl-CoA + oxidized [electron-transfer flavoprotein] + H(+) = (2E)-octenoyl-CoA + reduced [electron-transfer flavoprotein] [RHEA:48180]
  eicosanoyl-CoA + oxidized [electron-transfer flavoprotein] + H(+) = (2E)-eicosenoyl-CoA + reduced [electron-transfer flavoprotein] [RHEA:47236]
  oxidized [electron-transfer flavoprotein] + (9Z)-octadecenoyl-CoA + H(+) = (2E,9Z)-octadecadienoyl-CoA + reduced [electron-transfer flavoprotein] [RHEA:47300]
  a long-chain 2,3-saturated fatty acyl-CoA + oxidized [electron-transfer flavoprotein] + H(+) = a long-chain (2E)-enoyl-CoA + reduced [electron-transfer flavoprotein] [RHEA:17721]
  octadecanoyl-CoA + oxidized [electron-transfer flavoprotein] + H(+) = (2E)-octadecenoyl-CoA + reduced [electron-transfer flavoprotein] [RHEA:47240]
  (5Z)-tetradecenoyl-CoA + oxidized [electron-transfer flavoprotein] + H(+) = (2E,5Z)-tetradecadienoyl-CoA + reduced [electron-transfer flavoprotein] [RHEA:47448]
  docosanoyl-CoA + oxidized [electron-transfer flavoprotein] + H(+) = (2E)-docosenoyl-CoA + reduced [electron-transfer flavoprotein] [RHEA:47228]
  tetracosanoyl-CoA + oxidized [electron-transfer flavoprotein] + H(+) = (2E)-tetracosenoyl-CoA + reduced [electron-transfer flavoprotein] [RHEA:47232]
  (5E)-tetradecenoyl-CoA + oxidized [electron-transfer flavoprotein] + H(+) = (2E,5E)-tetradecadienoyl-CoA + reduced [electron-transfer flavoprotein] [RHEA:49828]
